Heme O biosynthesis in Candidatus Microsaccharimonas sossegonensis

Class: Porphyrin-containing compound metabolism. Proteins placed by automatic annotation (unreviewed entries).

Sub-pathway: heme O from protoheme
Step 1 of 1: heme o synthase (EC 2.5.1.141). Genes: ctaB (EOT05_04060, A0A4Q0AII0)
  heme b + (2E,6E)-farnesyl diphosphate + H2O = Fe(II)-heme o + diphosphate [RHEA:28070]
